# Protein translocation > nucleus > nucleocytoplasmic transport > cargo receptor activities > import karyopherin (IMB4)

Organism: Schrenkiella parvula
Source: MapMan bin assignment (PLAZA 5.0)

Genes assigned to this bin (1):
- Sp7g25600

Identifier: 23.5.1.2.5
Parent bin: Protein translocation > nucleus > nucleocytoplasmic transport > cargo receptor activities
